One subsystem of AGORA2 Actinomyces odontolyticus F0309, a genome-scale metabolic model of Actinomyces odontolyticus F0309, version 2.01: 5 reactions and 9 genes.

1. Alanyl Aminopeptidase (Cys-Gly), EC 3.4.11.1, 3.4.11.2, 3.4.11.23, 3.4.13.-, 3.4.13.18
   L-cysteinylglycine + Water => L-cysteine + Glycine  (cytosol)
   Genes: (HMPREF0970_RS04640 or WP_003795642.1 or HMPREF0970_RS04010) or HMPREF0970_RS03785 or (HMPREF0970_RS08840 or HMPREF0970_RS07950) or WP_003796940.1

2. Gamma-Glutamylcysteine Synthetase, EC 6.3.2.2
   ATP + L-cysteine + L-glutamate => ADP + gamma-L-Glutamyl-L-cysteine + proton + hydrogenphosphate  (cytosol)

3. Glutathione Synthetase, EC 6.3.2.3
   ATP + gamma-L-Glutamyl-L-cysteine + Glycine => ADP + Reduced glutathione + proton + hydrogenphosphate  (cytosol)
   Genes: WP_003794956.1

4. Gamma-glutamyltransferase, EC 2.3.2.2
   L-cysteinylglycine + L-glutamate => Reduced glutathione + Water  (cytosol)

5. trypanothione:hydroperoxide oxidoreductase
   N1,N8-Bis(glutathionyl)spermidine + Hydroperoxide <=> Water + ROH + Trypanothione disulfide  (cytosol)
   Genes: WP_003795171.1

Subsystem: Glutathione metabolism